MapMan bin: Protein modification > targeting peptide maturation > endomembrane system > gamma secretase complex > component APH1
Species: Fragaria vesca
Database: MapMan bin assignment (PLAZA 5.0)
Identifier: 18.11.1.5.4
Parent bin: Protein modification > targeting peptide maturation > endomembrane system > gamma secretase complex

Genes assigned to this bin (1):
- FvH4_4g11160
